Organism: Szabonella alba. Proteins placed by automatic annotation (unreviewed entries).

Sub-pathway: GMP from XMP (L-Gln route)
Step 1 of 1: GMP synthase (glutamine-hydrolyzing) (EC 6.3.5.2). Genes: guaA (JL811_08195, A0A8K0VDA4)
  XMP + L-glutamine + ATP + H2O = GMP + L-glutamate + AMP + diphosphate + 2 H(+) [RHEA:11680]

Pathway: GMP biosynthesis (purine metabolism) in Szabonella alba.
